# Selenocompound metabolism - Duffyella gerundensis
KEGG pathway ege00450
Organism: Duffyella gerundensis (Prokaryotes > Bacteria > Enterobacteria > Duffyella)
Derived from the reference map by orthology, which does not show that the pathway is active here.
Class: Metabolism > Metabolism of other amino acids

Reactions
* L-Selenocysteine => L-Alanine + Hydrogen selenide. L-Selenocysteine + Reduced acceptor <=> Hydrogen selenide + L-Alanine + Acceptor (R03599, EC 4.4.1.16). Catalysed by cysteine desulfurase / selenocysteine lyase: sufS (EM595_1685).
* L-Seryl-tRNA(Sec) + Selenophosphoric acid => L-Selenocysteinyl-tRNA(Sec). L-Seryl-tRNA(Sec) + Selenophosphoric acid <=> L-Selenocysteinyl-tRNA(Sec) + Orthophosphate (R08219, EC 2.9.1.1). Catalysed by L-seryl-tRNA(Ser) seleniumtransferase: selA (EM595_3056).
* Selenate => Adenylyl selenate. ATP + Selenate <=> Diphosphate + Adenylyl selenate (R04929, EC 2.7.7.4). Catalysed by sulfate adenylyltransferase subunit 1: cysN (EM595_2809); sulfate adenylyltransferase subunit 2: cysD (EM595_2810).
* L-Selenocysteine => L-Selenocystathionine. O-Phosphorylhomoserine + L-Selenocysteine <=> L-Selenocystathionine + Orthophosphate (R04944, EC 2.5.1.48). Catalysed by cystathionine gamma-synthase: metB (EM595_0119).
* L-Selenocystathionine => Selenohomocysteine. L-Selenocystathionine + H2O <=> Selenohomocysteine + Ammonia + Pyruvate (R04941, EC 4.4.1.13). Catalysed by cysteine-S-conjugate beta-lyase: metC (EM595_0566), EM595_1560; cysteine-S-conjugate beta-lyase: EM595_2148, EM595_p1048.
* Selenohomocysteine => L-Selenomethionine. Selenohomocysteine + 5-Methyltetrahydropteroyltri-L-glutamate <=> L-Selenomethionine + Tetrahydropteroyltri-L-glutamate (R09365, EC 2.1.1.13, 2.1.1.14). Catalysed by 5-methyltetrahydrofolate--homocysteine methyltransferase: metH (EM595_3234); 5-methyltetrahydropteroyltriglutamate--homocysteine methyltransferase: metE (EM595_3299), EM595_p0218.
* L-Selenomethionine => Methaneselenol. L-Selenomethionine + H2O <=> Methaneselenol + Ammonia + 2-Oxobutanoate (R04770, EC 4.4.1.11). Catalysed by methionine-gamma-lyase: mdeA (EM595_0772).
* L-Selenomethionine => Selenomethionyl-tRNA(Met). ATP + L-Selenomethionine + tRNA(Met) <=> AMP + Diphosphate + Selenomethionyl-tRNA(Met) (R04773, EC 6.1.1.10). Catalysed by methionyl-tRNA synthetase: metG (EM595_2421).
* L-Selenocysteine => L-Selenocystathionine. O-Succinyl-L-homoserine + L-Selenocysteine <=> L-Selenocystathionine + Succinate (R04946, EC 2.5.1.48). Catalysed by cystathionine gamma-synthase: metB.
* Selenite => Hydrogen selenide. Hydrogen selenide + 3 NADP+ + 3 H2O <=> Selenite + 3 NADPH + 5 H+ (R03596, EC 1.8.1.9). Catalysed by thioredoxin reductase (NADPH): trxB (EM595_1274).
* Methylselenic acid => Methaneselenol. 2 NADPH + 2 H+ + Methylselenic acid <=> 2 NADP+ + 2 H2O + Methaneselenol (R09372, EC 1.8.1.9). Catalysed by thioredoxin reductase (NADPH): trxB.
